ethanol degradation II

Organism: Spirodela polyrhiza
Source: SpirodelaCyc enzyme list, placed on PMN pathways by enzyme name (computationally predicted pathway/genome database)

Steps:
1. ethanol + NAD+ <=> acetaldehyde + NADH + H+ (EC 1.1.1.1; ALCOHOL-DEHYDROG-RXN)
   enzyme: alcohol dehydrogenase, encoded by SPIPO16G0042500, SPIPO4G0091600, SPIPO4G0091800, SPIPO4G0092500, SPIPO4G0092200, SPIPO4G0091700, SPIPO4G0091900, SPIPO4G0092100, SPIPO4G0092400, SPIPO4G0092000, SPIPO4G0092300, SPIPO1G0018000, SPIPO1G0058400, SPIPO1G0058500, SPIPO9G0046300, SPIPO15G0016500, SPIPO17G0045500, SPIPO0G0161000
2. acetaldehyde + H2O + NAD+ => acetate + NADH + 2 H+ (EC 1.2.1.3; RXN66-3)
   no enzyme is linked to this step in the database
3. coenzyme A + acetate + ATP <=> acetyl-CoA + diphosphate + AMP (EC 6.2.1.1; ACETATE--COA-LIGASE-RXN)
   enzyme: acetyl-CoA synthetase (AMP-forming), encoded by SPIPO12G0012600, SPIPO3G0025800, SPIPO9G0011100, SPIPO7G0068600

Genes (22): SPIPO16G0042500, SPIPO4G0091600, SPIPO4G0091800, SPIPO4G0092500, SPIPO4G0092200, SPIPO4G0091700, SPIPO4G0091900, SPIPO4G0092100, SPIPO4G0092400, SPIPO4G0092000, SPIPO4G0092300, SPIPO1G0018000, SPIPO1G0058400, SPIPO1G0058500, SPIPO9G0046300, SPIPO15G0016500, SPIPO17G0045500, SPIPO0G0161000, SPIPO12G0012600, SPIPO3G0025800, SPIPO9G0011100, SPIPO7G0068600

Identifier: PWY66-21
Pathway class: Ethanol Degradation
Evidence in the reference record: computational

Summary (from the reference record of this pathway):
Trees, unlike herbaceous and lower plants, seem to have constitutively high levels of alcohol dehydrogenase activity in their leaves. Ethanol, the substrate for this enzyme, has been detected in the xylem sap of poplar [PMID 16666209], and ethanol levels in the transpiration stream may rise after fermentation occurs in flooded roots. Trees may use alcohol dehydrogenase-dependent oxidative ethanol degradation to recover the carbon and energy that are invested in ethanol production [PMID 12231807]. There is good evidence for the existence of this pathway in poplar. First of all, when radiolabeled ethanol is applied to exised leaves, labeled acetate is produced [PMID 12231807]. This could be achieved using alcohol dehydrogenase (depicted in this pathway) or catalase as shown in ethanol degradation IV. Alcohol dehydrogenase activity can be detected in poplar leaves, stems, and roots [PMID 16665586, 16666209], indicating that this version of the pathway is likely to exist. In humans, this ethanol degradation pathway begins with conversion of ethanol to acetaldehyde by cytosolic alcohol dehydrogenase. The resulting acetaldehyde passes into the mitochondrial compartment where it is converted to acetate (by mitochondrial aldehyde dehydrogenase).. Plants have both cytosolic and mitochondrial aldehyde dehydrogenases [PMID 16656475] and it is not clear what subcellular movements of intermediate compounds occur in poplar. Experimental support for the last step in this pathway has also been obtained. Labeled TCA cycle intermediates can be identified during ethanol feeding experiments, which is consistent with the labeled acetate being converted to acetyl-CoA and then fed into primary metabolism [PMID 12231807]. Four distinct human ethanol degradation pathways have been described - three oxidative pathways and one nonoxidative pathway (see MetaCyc). The exact set of ethanol degradation mechanisms present in poplar trees have not yet been determined.
